Organism: Rattus norvegicus

Inferred computationally, by protein orthology, from the curated human pathway; names of forms and residue numbers follow that pathway's proteins.

Steps, following the curated links (steps without a link are placed after those that make their inputs):

Step 1: MUS81 binds EME1, EME2
Reaction: EME1,EME2 + 2 MUS81 -> MUS81:EME1, (MUS81:EME2)
Takes place in: nucleoplasm
Where:
  EME1,EME2 = any of EME1, EME2
  MUS81:EME1, (MUS81:EME2) = any of MUS81:EME1, MUS81:EME2
  MUS81:EME1 = complex of EME1, MUS81
  MUS81:EME2 = complex of MUS81, EME2
Evidence (PubMed): 12721304, 17289582, 12686547
Leads to: step 3, step 2

Step 2: SLX1A:SLX4 binds MUS81:EME1,(MUS81:EME2)
Reaction: SLX1A:SLX4 + MUS81:EME1, (MUS81:EME2) -> SLX1A:SLX4:MUS81:EME1,(MUS81:EME2)
Takes place in: nucleoplasm
Where:
  SLX1A:SLX4 = complex of Slx1b, SLX4
  SLX1A:SLX4:MUS81:EME1,(MUS81:EME2) = complex of SLX1A:SLX4, MUS81:EME1, (MUS81:EME2)
Evidence (PubMed): 19596236, 24076221
Leads to: step 8

Step 3: MUS81:EME1,EME2 cleaves D-loop
Reaction: Extended D-Loop:p-MRN:p-S1981,Ac-K3016-ATM:KAT5:EXO1,DNA2:BLM,WRN:p-S990,Ac-K1249-BRIP1:p-BRCA1-C complex:PALB2:p-T3387-BRCA2:SEM1:p-T309-RAD51:RAD51AP1:CX3 complex -> Cleaved D-Loop:p-MRN:p-S1981,Ac-K3016-ATM:KAT5:EXO1,DNA2:BLM,WRN:p-BRCA1-C complex:PALB2:p-T3387-BRCA2:p-T309-RAD51:RAD51AP1:CX3 complex
Takes place in: nucleoplasm
Catalyst: MUS81:EME1, (MUS81:EME2), DNA endonuclease activity
Where:
  Extended D-Loop:p-MRN:p-S1981,Ac-K3016-ATM:KAT5:EXO1,DNA2:BLM,WRN:p-S990,Ac-K1249-BRIP1:p-BRCA1-C complex:PALB2:p-T3387-BRCA2:SEM1:p-T309-RAD51:RAD51AP1:CX3 complex = complex of Extended D-Loop:p-MRN:p-S1981,Ac-K3016-ATM:KAT5:EXO1,DNA2:BLM,WRN:p-S990,Ac-K1249-BRIP1:p-BRCA1-C complex:PALB2:p-T3387-BRCA2:SEM1:p-T309-RAD51:RAD51AP1, CX3 complex
  Extended D-Loop:p-MRN:p-S1981,Ac-K3016-ATM:KAT5:EXO1,DNA2:BLM,WRN:p-S990,Ac-K1249-BRIP1:p-BRCA1-C complex:PALB2:p-T3387-BRCA2:SEM1:p-T309-RAD51:RAD51AP1 = complex of EXO1,DNA2:BLM,WRN, phospho-Atm, KAT5, BRCA1-C complex:PALB2:p-T3387-BRCA2:SEM1:p-T309-RAD51:RAD51AP1, phospho-Brip1, Extended D-loop, p-MRN, BCDX2 complex
  EXO1,DNA2:BLM,WRN = any of DNA2:BLM:TOP3A:RMI1:RMI2, EXO1:BLM,WRN, DNA2:WRN
  DNA2:BLM:TOP3A:RMI1:RMI2 = complex of Dna2, BLM:TOP3A:RMI1:RMI2
  BLM:TOP3A:RMI1:RMI2 = complex of BLM, RMI2, RMI1, TOP3A
  EXO1:BLM,WRN = complex of BLM,WRN, EXO1
  BLM,WRN = any of BLM, WRN
  DNA2:WRN = complex of Dna2, WRN
  phospho-Atm: with O-phospho-L-serine at 1981, N6-acetyl-L-lysine at 3016
  BRCA1-C complex:PALB2:p-T3387-BRCA2:SEM1:p-T309-RAD51:RAD51AP1 = complex of BRCA1-C complex, SEM1:p-T3387-BRCA2:p-T309-RAD51 complex, PALB2, RAD51AP1
  BRCA1-C complex = complex of p-5S-BRCA1:p-2T-BARD1, p-S327,T847,T859-RBBP8 homotetramer
  p-5S-BRCA1:p-2T-BARD1 = any of p-5S-BRCA1:p-2T-BARD1, K6PolyUb,p-5S-BRCA1:K6PolyUb,p-2T-BARD1
  K6PolyUb,p-5S-BRCA1:K6PolyUb,p-2T-BARD1 = complex of phospho-Brca1 {O-phospho-L-serine at 988, O-phospho-L-serine at 1387, O-phospho-L-serine at 1423, O-phospho-L-serine at 1457, O-phospho-L-serine at 1524, ubiquitinylated lysine}, phospho-Bard1 {ubiquitinylated lysine, O-phospho-L-threonine at 714, O-phospho-L-threonine at 734}
  p-S327,T847,T859-RBBP8 homotetramer = complex of 4 phospho-Rbbp8 {O-phospho-L-serine at 327, O-phospho-L-threonine at 847, O-phospho-L-threonine at 859}
  SEM1:p-T3387-BRCA2:p-T309-RAD51 complex = complex of p-T3387-BRCA2:SEM1, 6 p-T309-RAD51 homologue B5DF04
  p-T3387-BRCA2:SEM1 = complex of phospho-Brca2, Ghost homologue of SEM1
  phospho-Brca2: with O-phospho-L-threonine at 3387
  p-T309-RAD51 homologue B5DF04: with O-phospho-L-threonine at 309
  phospho-Brip1: with O-phospho-L-serine at 990, N6-acetyl-L-lysine at 1249
  p-MRN = complex of MRE11A, phospho-Nbn, RAD50
  phospho-Nbn: with O-phospho-L-serine at 343
  BCDX2 complex = complex of RAD51B, Ghost homologue of RAD51D, RAD51C, XRCC2
  CX3 complex = complex of XRCC3, RAD51C
  Cleaved D-Loop:p-MRN:p-S1981,Ac-K3016-ATM:KAT5:EXO1,DNA2:BLM,WRN:p-BRCA1-C complex:PALB2:p-T3387-BRCA2:p-T309-RAD51:RAD51AP1:CX3 complex = complex of Cleaved D-Loop:p-MRN:p-S1981,Ac-K3016-ATM:KAT5:EXO1,DNA2:BLM,WRN:p-BRCA1-C complex:PALB2:p-T3387-BRCA2:p-T309-RAD51:RAD51AP1, CX3 complex
  Cleaved D-Loop:p-MRN:p-S1981,Ac-K3016-ATM:KAT5:EXO1,DNA2:BLM,WRN:p-BRCA1-C complex:PALB2:p-T3387-BRCA2:p-T309-RAD51:RAD51AP1 = complex of EXO1,DNA2:BLM,WRN, phospho-Atm, KAT5, BRCA1-C complex:PALB2:p-T3387-BRCA2:SEM1:p-T309-RAD51:RAD51AP1, phospho-Brip1, p-MRN, Cleaved D-loop, BCDX2 complex
Evidence (PubMed): 22645308, 24371268, 14527420
Follows, from another pathway: D-loop extension by DNA polymerases

Step 4: FIRRM binds FIGNL1
Reaction: FIGNL1 + FIRRM -> FIRRM:FIGNL1
Takes place in: nucleoplasm
Where:
  FIRRM:FIGNL1 = complex of FIGNL1, FIRRM
Evidence (PubMed): 29608566, 23754376
Leads to: step 6, step 5

Step 5: FIGNL1 binds RAD51
Reaction: FIRRM:FIGNL1 + Holliday Junction:p-MRN:p-S1981,Ac-K3016-ATM:KAT5:EXO1,DNA2:BLM,WRN:p-S990,Ac-K1249-BRIP1:p-BRCA1-C complex:PALB2:p-T3387-BRCA2:SEM1:p-T309-RAD51:RAD51AP1:CX3 complex -> Holliday Junction:p-MRN:p-S1981,Ac-K3016-ATM:KAT5:EXO1,DNA2:BLM,WRN:p-S990,Ac-K1249-BRIP1:p-BRCA1-C complex:PALB2:p-T3387-BRCA2:SEM1:FIRRM:FIGNL1:p-T309-RAD51:RAD51AP1:CX3 complex
Takes place in: nucleoplasm
Where:
  Holliday Junction:p-MRN:p-S1981,Ac-K3016-ATM:KAT5:EXO1,DNA2:BLM,WRN:p-S990,Ac-K1249-BRIP1:p-BRCA1-C complex:PALB2:p-T3387-BRCA2:SEM1:p-T309-RAD51:RAD51AP1:CX3 complex = complex of CX3 complex, Holliday Junction:p-MRN:p-S1981,Ac-K3016-ATM:KAT5:EXO1,DNA2:BLM,WRN:p-S990,Ac-K1249-BRIP1:p-BRCA1-C complex:PALB2:p-T3387-BRCA2:p-T309-RAD51:RAD51AP1
  Holliday Junction:p-MRN:p-S1981,Ac-K3016-ATM:KAT5:EXO1,DNA2:BLM,WRN:p-S990,Ac-K1249-BRIP1:p-BRCA1-C complex:PALB2:p-T3387-BRCA2:p-T309-RAD51:RAD51AP1 = complex of Holliday Junction, EXO1,DNA2:BLM,WRN, phospho-Atm, KAT5, BRCA1-C complex:PALB2:p-T3387-BRCA2:SEM1:p-T309-RAD51:RAD51AP1, phospho-Brip1, p-MRN, BCDX2 complex
  Holliday Junction:p-MRN:p-S1981,Ac-K3016-ATM:KAT5:EXO1,DNA2:BLM,WRN:p-S990,Ac-K1249-BRIP1:p-BRCA1-C complex:PALB2:p-T3387-BRCA2:SEM1:FIRRM:FIGNL1:p-T309-RAD51:RAD51AP1:CX3 complex = complex of FIRRM:FIGNL1, Holliday Junction:p-MRN:p-S1981,Ac-K3016-ATM:KAT5:EXO1,DNA2:BLM,WRN:p-S990,Ac-K1249-BRIP1:p-BRCA1-C complex:PALB2:p-T3387-BRCA2:SEM1:p-T309-RAD51:RAD51AP1:CX3 complex
Evidence (PubMed): 29608566, 23754376

Step 6: FIGNL1 binds SPIDR
Reaction: FIRRM:FIGNL1 + SPIDR -> FIRRM:FIGNL1:SPIDR
Takes place in: nucleoplasm
Where:
  FIRRM:FIGNL1:SPIDR = complex of FIRRM:FIGNL1, SPIDR
Evidence (PubMed): 23754376

Step 7: Ligation of DNA and formation of Holliday structures following repair synthesis
Reaction: Extended D-Loop:p-MRN:p-S1981,Ac-K3016-ATM:KAT5:EXO1,DNA2:BLM,WRN:p-S990,Ac-K1249-BRIP1:p-BRCA1-C complex:PALB2:p-T3387-BRCA2:SEM1:p-T309-RAD51:RAD51AP1:CX3 complex -> Holliday Junction:p-MRN:p-S1981,Ac-K3016-ATM:KAT5:EXO1,DNA2:BLM,WRN:p-S990,Ac-K1249-BRIP1:p-BRCA1-C complex:PALB2:p-T3387-BRCA2:SEM1:p-T309-RAD51:RAD51AP1:CX3 complex
Takes place in: nucleoplasm
Evidence (PubMed): 20965415
Follows, from another pathway: D-loop extension by DNA polymerases
Leads to: step 8

Step 8: Cleavage of Holliday junctions by GEN1 or SLX1A:SLX4:MUS81:EME1,(MUS81:EME2)
Reaction: Holliday Junction:p-MRN:p-S1981,Ac-K3016-ATM:KAT5:EXO1,DNA2:BLM,WRN:p-S990,Ac-K1249-BRIP1:p-BRCA1-C complex:PALB2:p-T3387-BRCA2:SEM1:p-T309-RAD51:RAD51AP1:CX3 complex -> Cleaved Holliday Junction:p-MRN:p-S1981,Ac-K3016-ATM:KAT5:EXO1,DNA2:BLM,WRN:p-BRCA1-C complex:PALB2:p-T3387-BRCA2:SEM1:p-T309-RAD51:RAD51AP1:CX3 complex
Takes place in: nucleoplasm
Catalyst: SLX1A:SLX4:MUS81:EME1,(MUS81:EME2),GEN1, DNA endonuclease activity
Where:
  Cleaved Holliday Junction:p-MRN:p-S1981,Ac-K3016-ATM:KAT5:EXO1,DNA2:BLM,WRN:p-BRCA1-C complex:PALB2:p-T3387-BRCA2:SEM1:p-T309-RAD51:RAD51AP1:CX3 complex = complex of Cleaved Holliday Junction:p-MRN:p-S1981,Ac-K3016-ATM:KAT5:EXO1,DNA2:BLM,WRN:p-BRCA1-C complex:PALB2:p-T3387-BRCA2:p-T309-RAD51:RAD51AP1, CX3 complex
  Cleaved Holliday Junction:p-MRN:p-S1981,Ac-K3016-ATM:KAT5:EXO1,DNA2:BLM,WRN:p-BRCA1-C complex:PALB2:p-T3387-BRCA2:p-T309-RAD51:RAD51AP1 = complex of EXO1,DNA2:BLM,WRN, cleaved Holliday structure, phospho-Atm, KAT5, BRCA1-C complex:PALB2:p-T3387-BRCA2:SEM1:p-T309-RAD51:RAD51AP1, phospho-Brip1, p-MRN, BCDX2 complex
  SLX1A:SLX4:MUS81:EME1,(MUS81:EME2),GEN1 = any of SLX1A:SLX4:MUS81:EME1,(MUS81:EME2), GEN1
Evidence (PubMed): 24076221, 24831703

Step 9: SPIDR binds BLM:TOP3A:RMI1:RMI2
Reaction: BLM:TOP3A:RMI1:RMI2 + SPIDR -> BLM:TOP3A:RMI1:RMI2:SPIDR
Takes place in: nucleoplasm
Where:
  BLM:TOP3A:RMI1:RMI2:SPIDR = complex of BLM:TOP3A:RMI1:RMI2, SPIDR
Evidence (PubMed): 23509288

Members (33): Atm, B5DF04, Bard1, Blm, Brca1, Brca2, Brip1, Dna2, Eme1, Eme2, Exo1, Fignl1, Firrm, Gen1, Kat5, Mre11, Mus81, Nbn, Palb2, Rad50, Rad51ap1, Rad51b, Rad51c, Rbbp8, Rmi1, Rmi2, Slx1b, Slx4, Spidr, Top3a, Wrn, Xrcc2, Xrcc3

These steps make up the pathway: Resolution of D-loop Structures through Holliday Junction Intermediates
Reactome R-RNO-5693568

Parent pathway: Resolution of D-Loop Structures

Evidence (PubMed): 29608566, 24509834, 19596236, 24076221, 23509288, 22645308, 23754376, 14685245, 24371268, 14527420, 24831703